One subsystem of Hypericibacter-adhaerens (paromita98/RECONSTRUCTION-OF-GENOME-SCALE-METABOLIC-MODEL), a genome-scale metabolic model of Hypericibacter adhaerens: 4 reactions.

reaction | equation | compartment | EC | gene rule | PMID
L-proline:NAD+ 2-oxidoreductase | 2 H+ + NADH + 1-Pyrroline-2-carboxylate → NAD + L-Proline | cytosol | 1.5.1.49, 1.5.1.1 | - | -
L-proline:NADP+ 2-oxidoreductase | 2 H+ + NADPH + 1-Pyrroline-2-carboxylate → NADP + L-Proline | cytosol | 1.5.1.49, 1.5.1.1 | - | -
L-Pipecolate:NAD+ 2-oxidoreductase | NAD + L-Pipecolate → 2 H+ + NADH + delta1-Piperideine-2-carboxylate | cytosol | 1.5.1.49, 1.5.1.1 | - | -
L-Pipecolate:NADP+ 2-oxidoreductase | NADP + L-Pipecolate → 2 H+ + NADPH + delta1-Piperideine-2-carboxylate | cytosol | 1.5.1.49, 1.5.1.1 | - | -

Subsystem: L-proline biosynthesis IV